A KEGG organism pathway
Organism: Campylobacter curvus (Prokaryotes > Bacteria > Campylobacterota > Campylobacter)
Derived from the reference map by orthology, which does not show that the pathway is active here.

[Reactions]
2-Oxo-3-hydroxy-4-phosphobutanoate <=> O-Phospho-4-hydroxy-L-threonine. O-Phospho-4-hydroxy-L-threonine + 2-Oxoglutarate <=> 2-Oxo-3-hydroxy-4-phosphobutanoate + L-Glutamate (R05085, EC 2.6.1.52). Catalysed by phosphoserine aminotransferase: serC (CCV52592_1676).
O-Phospho-4-hydroxy-L-threonine => 4-Hydroxy-L-threonine. O-Phospho-4-hydroxy-L-threonine + H2O <=> 4-Hydroxy-L-threonine + Orthophosphate (R05086, EC 4.2.3.1). Catalysed by threonine synthase: thrC (CCV52592_0130), CCV52592_0269.

Name of this pathway: Vitamin B6 metabolism - Campylobacter curvus
KEGG pathway ccv00750
Class: Metabolism > Metabolism of cofactors and vitamins
